glycolysis II (from fructose 6-phosphate) in Chlorella ohadii
Subsystem of Chlorella Ohadii GEM (fayazsoleymani/c_ohadii_GEM), a genome-scale metabolic model of Chlorella ohadii. It holds 10 reactions and 23 genes.

1. glyceraldehyde-3-phosphate dehydrogenase;NAD-dependent glyceraldehyde-3-phosphate dehydrogenase;glyceraldehyde 3-phosphate dehydrogenase;NAD+-dependent glyceraldehyde-3-phosphate dehydrogenase (GAPOXNPHOSPHN-RXN), EC 1.2.1.12
   NAD+ + phosphate + D-glyceraldehyde 3-phosphate -> 3-phospho-D-glyceroyl phosphate + NADH + H+  (cytoplasm)
   Genes: KAI7835402.1 or KAI7839438.1 or KAI7837751.1 or KAI7835403.1
   KEGG R01061

2. phosphoglycerate kinase;3-phosphoglycerate kinase (PHOSGLYPHOS-RXN), EC 2.7.2.3
   ATP + 3-phospho-D-glycerate -> 3-phospho-D-glyceroyl phosphate + ADP  (chloroplast)
   Genes: KAI7844575.1 or KAI7841103.1
   KEGG R01512

3. triosephosphate isomerase;D-glyceraldehyde-3-phosphate aldose-ketose-isomerase;triose phosphate isomerase;triose-phosphate isomerase (dRXN_TRIOSEPISOMERIZATION-RXN_CHLOROPLAST)
   D-glyceraldehyde 3-phosphate -> glycerone phosphate  (chloroplast)
   Genes: KAI7837786.1 or KAI7844482.1 or KAI7844483.1

4. fructose-1,6-bisphosphate aldolase;D-fructose-1,6-bisphosphate D-glyceraldehyde-3-phosphate-lyase (glycerone-phosphate-forming);fructose bisphosphate aldolase;fructose-bisphosphate aldolase;D-fructose 1,6-bisphosphate aldolase (F16ALDOLASE-RXN), EC 4.1.2.13
   D-glyceraldehyde 3-phosphate + glycerone phosphate -> beta-D-fructose 1,6-bisphosphate  (chloroplast)
   Genes: KAI7840511.1 or KAI7838013.1 or KAI7844816.1 or KAI7838012.1 or KAI7840764.1
   KEGG R01068

5. fructose-1,6-bisphosphatase;fructose 1,6-bisphosphatase;fructose-1,6-biphosphate phosphatase (F16BDEPHOS-RXN), EC 3.1.3.11
   beta-D-fructose 1,6-bisphosphate + H2O -> phosphate + beta-D-fructofuranose 6-phosphate  (chloroplast)
   Genes: KAI7838948.1 or (KAI7839213.1 and KAI7842573.1) or KAI7841302.1
   KEGG R00762

6. 6-phosphofructose kinase;6-phosphofructokinase (6PFRUCTPHOS-RXN), EC 2.7.1.11
   ATP + beta-D-fructofuranose 6-phosphate -> beta-D-fructose 1,6-bisphosphate + H+ + ADP  (chloroplast)
   Genes: KAI7838960.1
   KEGG R00756

7. triosephosphate isomerase;D-glyceraldehyde-3-phosphate aldose-ketose-isomerase;triose phosphate isomerase;triose-phosphate isomerase_cytoplasm (dRXN_TRIOSEPISOMERIZATION-RXN_CYTOPLASM)
   D-glyceraldehyde 3-phosphate -> glycerone phosphate  (cytoplasm)
   Genes: KAI7844483.1 or KAI7844482.1

8. triosephosphate isomerase;D-glyceraldehyde-3-phosphate aldose-ketose-isomerase;triose phosphate isomerase;triose-phosphate isomerase_mitochondrion (dRXN_TRIOSEPISOMERIZATION-RXN_MITOCHONDRION)
   D-glyceraldehyde 3-phosphate -> glycerone phosphate  (mitochondrion)
   Genes: KAI7837786.1

9. phosphoglycerate enolase;phosphopyruvate hydratase (2PGADEHYDRAT-RXN), EC 4.2.1.11
   phosphoenolpyruvate + H2O -> 2-phospho-D-glycerate  (cytoplasm)
   Genes: KAI7836164.1
   KEGG R00658

10. 2,3-bisphosphoglycerate-independent phosphoglycerate mutase;2,3-bisphosphoglycerate-dependent phosphoglycerate mutase;cofactor-independent phosphoglycerate mutase (3PGAREARR-RXN), EC 5.4.2.12
   2-phospho-D-glycerate -> 3-phospho-D-glycerate  (cytoplasm)
   Genes: KAI7842857.1 or KAI7837955.1 or KAI7845742.1
   KEGG R01518